Gluconeogenesis in Brevibacterium casei S18

Class: Carbohydrate biosynthesis. Proteins placed by automatic annotation (unreviewed entries).

Member: phosphoenolpyruvate carboxykinase (GTP) (EC 4.1.1.32). Genes: pckG (C272_15767, K9AD28)
  oxaloacetate + GTP = phosphoenolpyruvate + GDP + CO2 [RHEA:10388]
Member: fructose-bisphosphatase (EC 3.1.3.11). Genes: glpX (C272_01125, K9B6B1)
  beta-D-fructose 1,6-bisphosphate + H2O = beta-D-fructose 6-phosphate + phosphate [RHEA:11064]
Member: triose-phosphate isomerase (EC 5.3.1.1). Genes: C272_13358 (K9AEK8), tpiA (C272_07095, K9AZL3)
  D-glyceraldehyde 3-phosphate = dihydroxyacetone phosphate [RHEA:18585]
Member: pyruvate carboxylase (EC 6.4.1.1). Genes: C272_03170 (K9AUF1)
  hydrogencarbonate + pyruvate + ATP = oxaloacetate + ADP + phosphate + H(+) [RHEA:20844]
